Organism: Sipha flava. Proteins placed by automatic annotation (unreviewed entries).

Other members. Genes: LOC112679323 (A0A2S2QYN9)

Pathway: menaquinone biosynthesis (quinol/quinone metabolism) in Sipha flava.
